A KEGG organism pathway
Organism: Niabella ginsenosidivorans (Prokaryotes > Bacteria > Bacteroidota > Niabella)
Genes are placed on KEGG's reference pathway by orthology. The organism may not use every step.

Reaction sequence 1
1. L-Aspartate => Iminoaspartate. L-Aspartate + Oxygen <=> Iminoaspartate + Hydrogen peroxide (R00481, EC 1.4.3.16). Catalysed by L-aspartate oxidase: A8C56_19465.
2. Iminoaspartate => Quinolinate. Quinolinate + 2 H2O + Orthophosphate <=> Iminoaspartate + Glycerone phosphate (R04292, EC 2.5.1.72). Catalysed by quinolinate synthase: A8C56_21090.
3. Quinolinate => Nicotinate D-ribonucleotide. Nicotinate D-ribonucleotide + Diphosphate + CO2 <=> Quinolinate + 5-Phospho-alpha-D-ribose 1-diphosphate (R03348, EC 2.4.2.19). Catalysed by nicotinate-nucleotide pyrophosphorylase (carboxylating): A8C56_01855.
4. Nicotinate D-ribonucleotide <=> Deamino-NAD+. ATP + Nicotinate D-ribonucleotide <=> Diphosphate + Deamino-NAD+ (R03005, EC 2.7.7.18). Catalysed by nicotinate-nucleotide adenylyltransferase: A8C56_21075.
5. Deamino-NAD+ => NAD+. ATP + Deamino-NAD+ + L-Glutamine + H2O <=> AMP + Diphosphate + NAD+ + L-Glutamate (R00257, EC 6.3.5.1). Catalysed by NAD+ synthase (glutamine-hydrolysing): A8C56_11470.

Further reactions
- Succinate semialdehyde => Succinate. Succinate semialdehyde + NAD+ + H2O <=> Succinate + NADH + H+ (R00713, EC 1.2.1.16). Catalysed by succinate-semialdehyde dehydrogenase / glutarate-semialdehyde dehydrogenase: A8C56_05575.
- Succinate semialdehyde => Succinate. Succinate semialdehyde + NADP+ + H2O <=> Succinate + NADPH + H+ (R00714, EC 1.2.1.16, 1.2.1.79). Catalysed by succinate-semialdehyde dehydrogenase / glutarate-semialdehyde dehydrogenase: A8C56_05575.
- Nicotinate D-ribonucleotide <=> Nicotinate. Nicotinate D-ribonucleotide + Diphosphate + ADP + Orthophosphate <=> Nicotinate + 5-Phospho-alpha-D-ribose 1-diphosphate + ATP + H2O + H+ (R01724, EC 6.3.4.21). Catalysed by nicotinate phosphoribosyltransferase: A8C56_06440.
- Nicotinate D-ribonucleotide => Nicotinate D-ribonucleoside. Nicotinate D-ribonucleotide + H2O <=> Nicotinate D-ribonucleoside + Orthophosphate (R03346, EC 3.1.3.5). Catalysed by 5'-nucleotidase: A8C56_03295; 5'/3'-nucleotidase: A8C56_17935.
- Nicotinate D-ribonucleoside <=> Nicotinate. Nicotinate D-ribonucleoside + Orthophosphate <=> Nicotinate + alpha-D-Ribose 1-phosphate + H+ (R02295, EC 2.4.2.1). Catalysed by purine-nucleoside phosphorylase: A8C56_03580.
- Nicotinamide => Nicotinate. Nicotinamide + H2O <=> Nicotinate + Ammonia (R01268, EC 3.5.1.19). Catalysed by nicotinamidase/pyrazinamidase: A8C56_16425.
- Nicotinamide D-ribonucleotide <=> NAD+. ATP + Nicotinamide D-ribonucleotide <=> Diphosphate + NAD+ (R00137, EC 2.7.7.18). Catalysed by nicotinate-nucleotide adenylyltransferase: A8C56_21075.
- NAD+ => NADP+. ATP + NAD+ <=> ADP + NADP+ (R00104, EC 2.7.1.23). Catalysed by NAD+ kinase: A8C56_19235.
- NAD+ => Nicotinamide. NAD+ + Histone N6-acetyl-L-lysine + H2O <=> Nicotinamide + Histone-L-lysine + O-Acetyl-ADP-ribose + H+ (R10633, EC 2.3.1.286). Catalysed by NAD-dependent protein deacetylase/lipoamidase: A8C56_05785.
- NAD+ => Nicotinamide. NAD+ + Protein N6-acetyl-L-lysine + H2O <=> Nicotinamide + Protein lysine + O-Acetyl-ADP-ribose + H+ (R10634, EC 2.3.1.286). Catalysed by NAD-dependent protein deacetylase/lipoamidase: A8C56_05785.
- Nicotinamide D-ribonucleotide => Nicotinate D-ribonucleotide. Nicotinamide D-ribonucleotide + H2O <=> Nicotinate D-ribonucleotide + Ammonia (R02322, EC 3.5.1.42). Catalysed by nicotinamide-nucleotide amidase: A8C56_13735.
- Nicotinamide D-ribonucleotide => Nicotinamide-beta-riboside. Nicotinamide D-ribonucleotide + H2O <=> Nicotinamide-beta-riboside + Orthophosphate (R02323, EC 3.1.3.5). Catalysed by 5'-nucleotidase: A8C56_03295; 5'/3'-nucleotidase: A8C56_17935.
- Nicotinamide-beta-riboside <=> Nicotinamide. Nicotinamide-beta-riboside + Orthophosphate <=> Nicotinamide + alpha-D-Ribose 1-phosphate (R02294, EC 2.4.2.1). Catalysed by purine-nucleoside phosphorylase: A8C56_03580.

The pathway described above: Nicotinate and nicotinamide metabolism - Niabella ginsenosidivorans
KEGG pathway nia00760
Class: Metabolism > Metabolism of cofactors and vitamins

Modules complete in this genome
- NAD biosynthesis, aspartate => quinolinate => NAD (M00115)
